Vesicle trafficking > post-Golgi trafficking > vesicle tethering > TRAPP-II complex-specific components > component TRAPPC2L
Chenopodium quinoa, MapMan bin assignment (PLAZA 5.0)

Identifier: 22.3.4.6.3
Parent bin: Vesicle trafficking > post-Golgi trafficking > vesicle tethering > TRAPP-II complex-specific components

Genes assigned to this bin (4):
AUR62003497, AUR62010026, AUR62017814, LOC110739110
